A KEGG organism pathway
Organism: Pogoniulus pusillus (red-fronted tinkerbird) (Eukaryotes > Animals > Birds > other Telluraves)
The steps and any description are KEGG's general ones. This genome's genes are matched to them by orthology.
Only part of this genome's gene assignments is listed here.

Reactions
  cis-4-Hydroxy-D-proline => 1-Pyrroline-4-hydroxy-2-carboxylate. cis-4-Hydroxy-D-proline + Oxygen <=> 1-Pyrroline-4-hydroxy-2-carboxylate + Hydrogen peroxide (R04221, EC 1.4.3.3). Catalysed by D-amino-acid oxidase: DAO (135188751).
  D-Ornithine => 5-Amino-2-oxopentanoic acid. D-Ornithine + H2O + Oxygen <=> 5-Amino-2-oxopentanoic acid + Ammonia + Hydrogen peroxide (R02457, EC 1.4.3.3). Catalysed by D-amino-acid oxidase: DAO.
  D-Arginine => 5-Guanidino-2-oxopentanoate. D-Arginine + H2O + Oxygen <=> 5-Guanidino-2-oxopentanoate + Ammonia + Hydrogen peroxide (R02923, EC 1.4.3.3). Catalysed by D-amino-acid oxidase: DAO.
  D-Aspartate => Oxaloacetate. D-Aspartate + H2O + Oxygen <=> Oxaloacetate + Ammonia + Hydrogen peroxide (R00359, EC 1.4.3.1). Catalysed by D-aspartate oxidase: DDO (135189705).
  D-Glutamine => D-Glutamate. D-Glutamine + H2O <=> D-Glutamate + Ammonia (R01579, EC 3.5.1.2). Catalysed by glutaminase: GLS (135183338).
  D-Glutamate => 5-Oxo-D-proline. D-Glutamate <=> 5-Oxo-D-proline + H2O (R01583, EC 4.2.1.48). Catalysed by D-glutamate cyclase: DGLUCY (135179619).
  L-Serine <=> D-Serine (R00589, EC 5.1.1.18). Catalysed by serine racemase: SRR (135187545).
  D-Serine <=> Pyruvate. D-Serine <=> Pyruvate + Ammonia (R00221, EC 4.3.1.18). Catalysed by D-serine ammonia-lyase: 135185809.
  D-Proline => 1-Pyrroline-2-carboxylate. D-Proline + Oxygen <=> 1-Pyrroline-2-carboxylate + Hydrogen peroxide (R02894, EC 1.4.3.3). Catalysed by D-amino-acid oxidase: DAO.

This pathway is D-Amino acid metabolism - Pogoniulus pusillus (red-fronted tinkerbird).
KEGG pathway ppus00470
Class: Metabolism > Metabolism of other amino acids
